# GSMUA_Achr3G09050_001 targets

Organism: Musa acuminata
Source: PlantRegMap
Method: promoter scan with the factor's binding motif, no further support

Genes with the motif in their promoter (158):
GSMUA_Achr11G04680_001, GSMUA_Achr10G23310_001, GSMUA_Achr11G17960_001, GSMUA_Achr7G06310_001, GSMUA_Achr9G24210_001, GSMUA_Achr3G11950_001, GSMUA_Achr5G12470_001, GSMUA_Achr9G27030_001, GSMUA_AchrUn_randomG19540_001, GSMUA_Achr11G03690_001, GSMUA_Achr11G21560_001, GSMUA_Achr10G15360_001, GSMUA_Achr9G04840_001, GSMUA_AchrUn_randomG05430_001, GSMUA_Achr1G20530_001, GSMUA_AchrUn_randomG07450_001, GSMUA_Achr1G00300_001, GSMUA_Achr4G28420_001, GSMUA_Achr6G28930_001, GSMUA_Achr6G17030_001, GSMUA_Achr8G32380_001, GSMUA_Achr3G24790_001, GSMUA_Achr9G24460_001, GSMUA_Achr3G08250_001, GSMUA_Achr9G12350_001,
GSMUA_Achr9G21810_001, GSMUA_Achr6G03680_001, GSMUA_Achr4G00180_001, GSMUA_Achr7G06300_001, GSMUA_Achr6G12490_001, GSMUA_Achr3G21200_001, GSMUA_Achr4G32640_001, GSMUA_Achr9G21340_001, GSMUA_Achr8G19540_001, GSMUA_Achr11G22850_001, GSMUA_AchrUn_randomG22680_001, GSMUA_Achr10G19960_001, GSMUA_Achr8G01010_001, GSMUA_Achr11G00110_001, GSMUA_Achr10G29300_001, GSMUA_Achr8G18670_001, GSMUA_Achr4G11580_001, GSMUA_Achr7G09490_001, GSMUA_Achr10G24840_001, GSMUA_Achr1G20140_001, GSMUA_Achr2G04210_001, GSMUA_Achr5G12900_001, GSMUA_Achr6G13040_001, GSMUA_Achr11G25360_001, GSMUA_Achr4G33440_001,
GSMUA_Achr10G20460_001, GSMUA_Achr9G22960_001, GSMUA_AchrUn_randomG13490_001, GSMUA_Achr3G03580_001, GSMUA_Achr9G08150_001, GSMUA_Achr8G01930_001, GSMUA_Achr10G08020_001, GSMUA_Achr10G03370_001, GSMUA_Achr10G25440_001, GSMUA_Achr4G26280_001, GSMUA_Achr8G09660_001, GSMUA_Achr4G10202_001, GSMUA_Achr9G20460_001, GSMUA_Achr7G27030_001, GSMUA_Achr8G12210_001, GSMUA_Achr6G06690_001, GSMUA_Achr8G11300_001, GSMUA_Achr5G07580_001, GSMUA_Achr8G00250_001, GSMUA_Achr10G27520_001, GSMUA_Achr8G34130_001, GSMUA_Achr10G01360_001, GSMUA_Achr10G01700_001, GSMUA_Achr1G21430_001, GSMUA_Achr6G12290_001,
GSMUA_Achr4G20500_001, GSMUA_Achr10G29310_001, GSMUA_Achr2G00040_001, GSMUA_Achr7G23800_001, GSMUA_Achr11G16010_001, GSMUA_Achr3G24850_001, GSMUA_Achr7G20850_001, GSMUA_Achr10G22210_001, GSMUA_Achr5G12460_001, GSMUA_Achr11G07500_001, GSMUA_Achr2G09520_001, GSMUA_Achr5G14810_001, GSMUA_Achr4G19340_001, GSMUA_AchrUn_randomG27870_001, GSMUA_Achr9G19430_001, GSMUA_Achr7G13170_001, GSMUA_Achr10G26080_001, GSMUA_Achr8G23260_001, GSMUA_Achr4G08680_001, GSMUA_Achr4G29920_001, GSMUA_Achr7G19490_001, GSMUA_Achr1G11560_001, GSMUA_Achr8G23270_001, GSMUA_Achr7G03940_001, GSMUA_Achr5G03410_001,
GSMUA_Achr10G06812_001, GSMUA_Achr1G02860_001, GSMUA_Achr8G17430_001, GSMUA_Achr11G24500_001, GSMUA_Achr9G06180_001, GSMUA_Achr2G05360_001, GSMUA_Achr5G15900_001, GSMUA_AchrUn_randomG24152_001, GSMUA_Achr10G17760_001, GSMUA_Achr3G29410_001, GSMUA_Achr11G11730_001, GSMUA_Achr9G01630_001, GSMUA_Achr8G07360_001, GSMUA_Achr4G18290_001, GSMUA_Achr4G15170_001, GSMUA_Achr9G25450_001, GSMUA_Achr6G34780_001, GSMUA_Achr9G10370_001, GSMUA_Achr11G13990_001, GSMUA_AchrUn_randomG22430_001, GSMUA_Achr2G17650_001, GSMUA_Achr7G20000_001, GSMUA_Achr4G11570_001, GSMUA_Achr9G01650_001, GSMUA_Achr1G02750_001,
GSMUA_Achr2G19070_001, GSMUA_Achr6G24160_001, GSMUA_Achr8G08880_001, GSMUA_Achr5G25390_001, GSMUA_Achr8G20670_001, GSMUA_Achr9G28140_001, GSMUA_Achr4G31700_001, GSMUA_AchrUn_randomG10990_001, GSMUA_Achr9G05730_001, GSMUA_Achr11G10050_001, GSMUA_AchrUn_randomG23540_001, GSMUA_Achr10G29720_001, GSMUA_Achr10G12620_001, GSMUA_Achr3G23050_001, GSMUA_Achr6G13210_001, GSMUA_Achr2G00840_001, GSMUA_Achr1G00240_001, GSMUA_Achr3G21210_001, GSMUA_Achr2G19990_001, GSMUA_Achr10G14200_001, GSMUA_Achr6G14460_001, GSMUA_Achr6G16600_001, GSMUA_Achr7G15390_001, GSMUA_Achr9G00380_001, GSMUA_Achr4G31330_001,
GSMUA_Achr6G34750_001, GSMUA_Achr6G35750_001, GSMUA_Achr7G16630_001, GSMUA_Achr7G01990_001, GSMUA_Achr3G29520_001, GSMUA_Achr2G11710_001, GSMUA_Achr9G21910_001, GSMUA_Achr11G03670_001
